# Solute transport > channels > VIC superfamily > cation channel (DMI1)

Organism: Hordeum vulgare
Source: MapMan bin assignment (PLAZA 5.0)

Genes assigned to this bin (3):
- Horvu_MOREX_1H01G209900
- Horvu_MOREX_3H01G507100
- Horvu_MOREX_5H01G717900

Identifier: 24.3.2.5
Parent bin: Solute transport > channels > VIC superfamily
